EMBL GEMs Zhongshania aliphaticivorans SM2: Glycerophospholipid metabolism
Organism: Zhongshania aliphaticivorans SM2
167 reactions and 21 genes.
The model file names no subsystems; reactions are grouped by the subsystem or pathway that their identifiers have in BiGG, VMH, KEGG or MetaCyc, so a group may be only a fragment of its pathway.

1. 2-acyl-glycerophospho-ethanolamine acyltransferase (n-C12:0)
   2-Acyl-sn-glycero-3-phosphoethanolamine (n-C12:0) + ATP + Dodecanoate (n-C12:0) → AMP + Phosphatidylethanolamine (didodecanoyl, n-C12:0) + Diphosphate  (cytosol)
   Genes: AZF00_RS18065

2. 2-acyl-glycerophospho-ethanolamine acyltransferase (n-C14:0)
   2-Acyl-sn-glycero-3-phosphoethanolamine (n-C14:0) + ATP + Tetradecanoate (n-C14:0) → AMP + Phosphatidylethanolamine (ditetradecanoyl, n-C14:0) + Diphosphate  (cytosol)
   Genes: AZF00_RS18065

3. 2-acyl-glycerophospho-ethanolamine acyltransferase (n-C14:1)
   2-Acyl-sn-glycero-3-phosphoethanolamine (n-C14:1) + ATP + Tetradecenoate (n-C14:1) → AMP + Phosphatidylethanolamine (ditetradec-7-enoyl, n-C14:1) + Diphosphate  (cytosol)
   Genes: AZF00_RS18065

4. 2-acyl-glycerophospho-ethanolamine acyltransferase (n-C16:1)
   2-Acyl-sn-glycero-3-phosphoethanolamine (n-C16:1) + ATP + Hexadecenoate (n-C16:1) → AMP + Phosphatidylethanolamine (dihexadec-9enoyl, n-C16:1) + Diphosphate  (cytosol)
   Genes: AZF00_RS18065

5. 2-acyl-glycerophospho-ethanolamine acyltransferase (n-C18:1)
   2-Acyl-sn-glycero-3-phosphoethanolamine (n-C18:1) + ATP + Octadecenoate (n-C18:1) → AMP + Phosphatidylethanolamine (dioctadec-11-enoyl, n-C18:1) + Diphosphate  (cytosol)
   Genes: AZF00_RS18065

6. 2-acyl-glycerophospho-glycerol acyltransferase (n-C12:0)
   2-Acyl-sn-glycero-3-phosphoglycerol (n-C12:0) + ATP + Dodecanoate (n-C12:0) → AMP + Phosphatidylglycerol (didodecanoyl, n-C12:0) + Diphosphate  (cytosol)
   Genes: AZF00_RS18065

7. 2-acyl-glycerophospho-glycerol acyltransferase (n-C14:0)
   2-Acyl-sn-glycero-3-phosphoglycerol (n-C14:0) + ATP + Tetradecanoate (n-C14:0) → AMP + Phosphatidylglycerol (ditetradecanoyl, n-C14:0) + Diphosphate  (cytosol)
   Genes: AZF00_RS18065

8. 2-acyl-glycerophospho-glycerol acyltransferase (n-C14:1)
   2-Acyl-sn-glycero-3-phosphoglycerol (n-C14:1) + ATP + Tetradecenoate (n-C14:1) → AMP + Phosphatidylglycerol (ditetradec-7-enoyl, n-C14:1) + Diphosphate  (cytosol)
   Genes: AZF00_RS18065

9. 2-acyl-glycerophospho-glycerol acyltransferase (n-C16:1)
   2-Acyl-sn-glycero-3-phosphoglycerol (n-C16:1) + ATP + Hexadecenoate (n-C16:1) → AMP + Phosphatidylglycerol (dihexadec-9-enoyl, n-C16:1) + Diphosphate  (cytosol)
   Genes: AZF00_RS18065

10. 2-acyl-glycerophospho-glycerol acyltransferase (n-C18:1)
   2-Acyl-sn-glycero-3-phosphoglycerol (n-C18:1) + ATP + Octadecenoate (n-C18:1) → AMP + Phosphatidylglycerol (dioctadec-11-enoyl, n-C18:1) + Diphosphate  (cytosol)
   Genes: AZF00_RS18065

11. Acyl-(acyl carrier protein):phosphate acyltransferase (C12:0)
   Dodecanoyl-ACP (n-C12:0ACP) + H+ + Phosphate → Acyl carrier protein + Dodecanoly-phosphate (n-C12:0)  (cytosol)
   Genes: acpP and plsX

12. Acyl-phosphate:glycerol-3-phosphate acyltransferase (C12:0)
   Dodecanoly-phosphate (n-C12:0) + Glycerol 3-phosphate → 1-dodecanoyl-sn-glycerol 3-phosphate + H+ + Phosphate  (cytosol)

13. 1-tetradecanoyl-sn-glycerol 3-phosphate O-acyltransferase (n-C12:0), EC 2.3.1.51
   1-dodecanoyl-sn-glycerol 3-phosphate + Dodecanoyl-ACP (n-C12:0ACP) → Acyl carrier protein + 1,2-didodecanoyl-sn-glycerol 3-phosphate  (cytosol)
   Genes: AZF00_RS18730 or WP_050985180.1

14. CDP-diacylglycerol synthetase (n-C12:0), EC 2.7.7.41
   CTP + H+ + 1,2-didodecanoyl-sn-glycerol 3-phosphate → CDP-1,2-didodecanoylglycerol + Diphosphate  (cytosol)
   Genes: AZF00_RS12470

15. Phosphatidylglycerol synthase (n-C12:0), EC 2.7.8.5
   CDP-1,2-didodecanoylglycerol + Glycerol 3-phosphate → CMP + H+ + Phosphatidylglycerophosphate (didodecanoyl, n-C12:0)  (cytosol)
   Genes: pgsA

16. Phosphatidylglycerol phosphate phosphatase (n-C14:0), EC 3.1.3.27
   H2O + Phosphatidylglycerophosphate (didodecanoyl, n-C12:0) → Phosphatidylglycerol (didodecanoyl, n-C12:0) + Phosphate  (cytosol)
   Genes: AZF00_RS16840

17. Phosphatidylserine syntase (n-C12:0), EC 2.7.8.8
   CDP-1,2-didodecanoylglycerol + L-Serine → CMP + H+ + Phosphatidylserine (didodecanoyl, n-C12:0)  (cytosol)
   Genes: pssA or AZF00_RS16345

18. Phosphatidylserine decarboxylase (n-C12:0), EC 4.1.1.65
   H+ + Phosphatidylserine (didodecanoyl, n-C12:0) → CO2 + Phosphatidylethanolamine (didodecanoyl, n-C12:0)  (cytosol)
   Genes: asd

19. Phosphatidate phosphatase (n-C12:0)
   H2O + 1,2-didodecanoyl-sn-glycerol 3-phosphate → 1,2-Diacyl-sn-glycerol (didodecanoyl, n-C12:0) + Phosphate  (cytosol)

20. Diacylglycerol kinase (n-C12:0)
   1,2-Diacyl-sn-glycerol (didodecanoyl, n-C12:0) + ATP → ADP + H+ + 1,2-didodecanoyl-sn-glycerol 3-phosphate  (cytosol)
   Genes: AZF00_RS02355

21. Acyl-(acyl carrier protein):phosphate acyltransferase (C14:0)
   H+ + Myristoyl-ACP (n-C14:0ACP) + Phosphate → Acyl carrier protein + Tetradecanoyl-phosphate (n-C14:0)  (cytosol)
   Genes: acpP and plsX

22. Acyl-phosphate:glycerol-3-phosphate acyltransferase (C14:0)
   Glycerol 3-phosphate + Tetradecanoyl-phosphate (n-C14:0) → 1-tetradecanoyl-sn-glycerol 3-phosphate + H+ + Phosphate  (cytosol)

23. 1-tetradecanoyl-sn-glycerol 3-phosphate O-acyltransferase (n-C14:0), EC 2.3.1.51
   1-tetradecanoyl-sn-glycerol 3-phosphate + Myristoyl-ACP (n-C14:0ACP) → Acyl carrier protein + 1,2-ditetradecanoyl-sn-glycerol 3-phosphate  (cytosol)
   Genes: AZF00_RS18730 or WP_050985180.1

24. CDP-diacylglycerol synthetase (n-C14:0), EC 2.7.7.41
   CTP + H+ + 1,2-ditetradecanoyl-sn-glycerol 3-phosphate → CDP-1,2-ditetradecanoylglycerol + Diphosphate  (cytosol)
   Genes: AZF00_RS12470

25. Phosphatidylglycerol synthase (n-C14:0)
   CDP-1,2-ditetradecanoylglycerol + Glycerol 3-phosphate → CMP + H+ + Phosphatidylglycerophosphate (ditetradecanoyl, n-C14:0)  (cytosol)
   Genes: pgsA

26. Phosphatidylglycerol phosphate phosphatase (n-C14:0)
   H2O + Phosphatidylglycerophosphate (ditetradecanoyl, n-C14:0) → Phosphatidylglycerol (ditetradecanoyl, n-C14:0) + Phosphate  (cytosol)
   Genes: AZF00_RS16840

27. Phosphatidylserine syntase (n-C14:0)
   CDP-1,2-ditetradecanoylglycerol + L-Serine → CMP + H+ + Phosphatidylserine (ditetradecanoyl, n-C14:0)  (cytosol)
   Genes: AZF00_RS16345

28. Phosphatidylserine decarboxylase (n-C14:0)
   H+ + Phosphatidylserine (ditetradecanoyl, n-C14:0) → CO2 + Phosphatidylethanolamine (ditetradecanoyl, n-C14:0)  (cytosol)

29. Phosphatidate phosphatase (n-C14:0)
   H2O + 1,2-ditetradecanoyl-sn-glycerol 3-phosphate → 1,2-Diacyl-sn-glycerol (ditetradecanoyl, n-C14:0) + Phosphate  (cytosol)

30. Diacylglycerol kinase (n-C14:0)
   1,2-Diacyl-sn-glycerol (ditetradecanoyl, n-C14:0) + ATP → ADP + H+ + 1,2-ditetradecanoyl-sn-glycerol 3-phosphate  (cytosol)
   Genes: AZF00_RS02355

31. Acyl-(acyl carrier protein):phosphate acyltransferase (C14:1)
   H+ + Phosphate + Cis-tetradec-7-enoyl-[acyl-carrier protein] (n-C14:1) → Acyl carrier protein + Tetradecanoyl-phosphate (n-C14:1)  (cytosol)
   Genes: acpP and plsX

32. Acyl-phosphate:glycerol-3-phosphate acyltransferase (C14:1)
   Glycerol 3-phosphate + Tetradecanoyl-phosphate (n-C14:1) → 1-tetradec-7-enoyl-sn-glycerol 3-phosphate + H+ + Phosphate  (cytosol)

33. 1-tetradec-7-enoyl-sn-glycerol 3-phosphate O-acyltransferase (n-C14:1), EC 2.3.1.51
   1-tetradec-7-enoyl-sn-glycerol 3-phosphate + Cis-tetradec-7-enoyl-[acyl-carrier protein] (n-C14:1) → Acyl carrier protein + 1,2-ditetradec-7-enoyl-sn-glycerol 3-phosphate  (cytosol)
   Genes: AZF00_RS18730

34. CDP-diacylglycerol synthetase (n-C14:1), EC 2.7.7.41
   CTP + H+ + 1,2-ditetradec-7-enoyl-sn-glycerol 3-phosphate → CDP-1,2-ditetradec-7-enoylglycerol + Diphosphate  (cytosol)
   Genes: AZF00_RS12470

35. Phosphatidylglycerol synthase (n-C14:1)
   CDP-1,2-ditetradec-7-enoylglycerol + Glycerol 3-phosphate → CMP + H+ + Phosphatidylglycerophosphate (ditetradec-7-enoyl, n-C14:1)  (cytosol)
   Genes: pgsA

36. Phosphatidylglycerol phosphate phosphatase (n-C14:1)
   H2O + Phosphatidylglycerophosphate (ditetradec-7-enoyl, n-C14:1) → Phosphatidylglycerol (ditetradec-7-enoyl, n-C14:1) + Phosphate  (cytosol)
   Genes: AZF00_RS16840

37. Phosphatidylserine syntase (n-C14:1)
   CDP-1,2-ditetradec-7-enoylglycerol + L-Serine → CMP + H+ + Phosphatidylserine (ditetradec-7-enoyl, n-C14:1)  (cytosol)

38. Phosphatidylserine decarboxylase (n-C14:1)
   H+ + Phosphatidylserine (ditetradec-7-enoyl, n-C14:1) → CO2 + Phosphatidylethanolamine (ditetradec-7-enoyl, n-C14:1)  (cytosol)

39. Phosphatidate phosphatase (n-C14:1)
   H2O + 1,2-ditetradec-7-enoyl-sn-glycerol 3-phosphate → 1,2-Diacyl-sn-glycerol (ditetradec-7-enoyl, n-C14:1) + Phosphate  (cytosol)

40. Diacylglycerol kinase (n-C14:1)
   1,2-Diacyl-sn-glycerol (ditetradec-7-enoyl, n-C14:1) + ATP → ADP + H+ + 1,2-ditetradec-7-enoyl-sn-glycerol 3-phosphate  (cytosol)
   Genes: AZF00_RS02355

41. Acyl-(acyl carrier protein):phosphate acyltransferase (C16:0)
   H+ + Palmitoyl-ACP (n-C16:0ACP) + Phosphate → Acyl carrier protein + Hexadecanoyl-phosphate (n-C16:0)  (cytosol)
   Genes: acpP and plsX

42. Acyl-phosphate:glycerol-3-phosphate acyltransferase (C16:0)
   Glycerol 3-phosphate + Hexadecanoyl-phosphate (n-C16:0) → 1-hexadecanoyl-sn-glycerol 3-phosphate + H+ + Phosphate  (cytosol)

43. 1-hexadecanoyl-sn-glycerol 3-phosphate O-acyltransferase (n-C16:0), EC 2.3.1.51
   1-hexadecanoyl-sn-glycerol 3-phosphate + Palmitoyl-ACP (n-C16:0ACP) → Acyl carrier protein + 1,2-dihexadecanoyl-sn-glycerol 3-phosphate  (cytosol)
   Genes: AZF00_RS18730 or WP_050985180.1 or AZF00_RS01685

44. CDP-diacylglycerol synthetase (n-C16:0), EC 2.7.7.41
   CTP + H+ + 1,2-dihexadecanoyl-sn-glycerol 3-phosphate → CDP-1,2-dihexadecanoylglycerol + Diphosphate  (cytosol)
   Genes: AZF00_RS12470

45. CDPPT160
   CDP-1,2-dihexadecanoylglycerol + Myo-Inositol → CMP + H+ + Phosphatidyl 1D myo inositol  (cytosol)

46. Phosphatidylglycerol synthase (n-C16:0), EC 2.7.8.5
   CDP-1,2-dihexadecanoylglycerol + Glycerol 3-phosphate → CMP + H+ + Phosphatidylglycerophosphate (dihexadecanoyl, n-C16:0)  (cytosol)
   Genes: pgsA

47. Phosphatidylglycerol phosphate phosphatase (n-C16:0), EC 3.1.3.27
   H2O + Phosphatidylglycerophosphate (dihexadecanoyl, n-C16:0) → Phosphatidylglycerol (dihexadecanoyl, n-C16:0) + Phosphate  (cytosol)
   Genes: AZF00_RS16840

48. Phosphatidylserine syntase (n-C16:0), EC 2.7.8.8
   CDP-1,2-dihexadecanoylglycerol + L-Serine → CMP + H+ + Phosphatidylserine (dihexadecanoyl, n-C16:0)  (cytosol)
   Genes: pssA or AZF00_RS16345

49. Phosphatidylserine decarboxylase (n-C16:0), EC 4.1.1.65
   H+ + Phosphatidylserine (dihexadecanoyl, n-C16:0) → CO2 + Phosphatidylethanolamine (dihexadecanoyl, n-C16:0)  (cytosol)
   Genes: asd

50. Acyl-(acyl carrier protein):phosphate acyltransferase (C16:1)
   H+ + Cis-hexadec-9-enoyl-[acyl-carrier protein] (n-C16:1) + Phosphate → Acyl carrier protein + Hexadecanoyl-phosphate (n-C16:1)  (cytosol)
   Genes: acpP and plsX

51. Acyl-phosphate:glycerol-3-phosphate acyltransferase (C16:1)
   Glycerol 3-phosphate + Hexadecanoyl-phosphate (n-C16:1) → 1-hexadec-9-enoyl-sn-glycerol 3-phosphate + H+ + Phosphate  (cytosol)

52. 1-hexadec-7-enoyl-sn-glycerol 3-phosphate O-acyltransferase (n-C16:1), EC 2.3.1.51
   1-hexadec-9-enoyl-sn-glycerol 3-phosphate + Cis-hexadec-9-enoyl-[acyl-carrier protein] (n-C16:1) → Acyl carrier protein + 1,2-dihexadec-9-enoyl-sn-glycerol 3-phosphate  (cytosol)
   Genes: AZF00_RS18730 or WP_050985180.1

53. CDP-diacylglycerol synthetase (n-C16:1), EC 2.7.7.41
   CTP + H+ + 1,2-dihexadec-9-enoyl-sn-glycerol 3-phosphate → CDP-1,2-dihexadec-9-enoylglycerol + Diphosphate  (cytosol)
   Genes: AZF00_RS12470

54. Phosphatidylglycerol synthase (n-C16:1), EC 2.7.8.5
   CDP-1,2-dihexadec-9-enoylglycerol + Glycerol 3-phosphate → CMP + H+ + Phosphatidylglycerophosphate (dihexadec-9-enoyl, n-C16:1)  (cytosol)
   Genes: pgsA

55. Phosphatidylglycerol phosphate phosphatase (n-C16:1), EC 3.1.3.27
   H2O + Phosphatidylglycerophosphate (dihexadec-9-enoyl, n-C16:1) → Phosphatidylglycerol (dihexadec-9-enoyl, n-C16:1) + Phosphate  (cytosol)
   Genes: AZF00_RS16840

56. Phosphatidylserine syntase (n-C16:1), EC 2.7.8.8
   CDP-1,2-dihexadec-9-enoylglycerol + L-Serine → CMP + H+ + Phosphatidylserine (dihexadec-9-enoyl, n-C16:1)  (cytosol)
   Genes: pssA or AZF00_RS16345

57. Phosphatidylserine decarboxylase (n-C16:1), EC 4.1.1.65
   H+ + Phosphatidylserine (dihexadec-9-enoyl, n-C16:1) → CO2 + Phosphatidylethanolamine (dihexadec-9enoyl, n-C16:1)  (cytosol)
   Genes: asd

58. Acyl-(acyl carrier protein):phosphate acyltransferase (C18:0)
   H+ + Octadecanoyl-ACP (n-C18:0ACP) + Phosphate → Acyl carrier protein + Octadecanoyl-phosphate (n-C18:0)  (cytosol)
   Genes: acpP and plsX

59. Acyl-phosphate:glycerol-3-phosphate acyltransferase (C18:0)
   Glycerol 3-phosphate + Octadecanoyl-phosphate (n-C18:0) → 1-octadecanoyl-sn-glycerol 3-phosphate + H+ + Phosphate  (cytosol)

60. 1-octadecanoyl-sn-glycerol 3-phosphate O-acyltransferase (n-C18:0), EC 2.3.1.51
   1-octadecanoyl-sn-glycerol 3-phosphate + Octadecanoyl-ACP (n-C18:0ACP) → Acyl carrier protein + 1,2-dioctadecanoyl-sn-glycerol 3-phosphate  (cytosol)
   Genes: AZF00_RS18730 or WP_050985180.1

61. CDP-diacylglycerol synthetase (n-C18:0), EC 2.7.7.41
   CTP + H+ + 1,2-dioctadecanoyl-sn-glycerol 3-phosphate → CDP-1,2-dioctadecanoylglycerol + Diphosphate  (cytosol)
   Genes: AZF00_RS12470

62. Phosphatidylglycerol synthase (n-C18:0), EC 2.7.8.5
   CDP-1,2-dioctadecanoylglycerol + Glycerol 3-phosphate → CMP + H+ + Phosphatidylglycerophosphate (dioctadecanoyl, n-C18:0)  (cytosol)
   Genes: pgsA

63. Phosphatidylglycerol phosphate phosphatase (n-C18:0), EC 3.1.3.27
   H2O + Phosphatidylglycerophosphate (dioctadecanoyl, n-C18:0) → Phosphatidylglycerol (dioctadecanoyl, n-C18:0) + Phosphate  (cytosol)
   Genes: AZF00_RS16840

64. Phosphatidylserine syntase (n-C18:0), EC 2.7.8.8
   CDP-1,2-dioctadecanoylglycerol + L-Serine → CMP + H+ + Phosphatidylserine (dioctadecanoyl, n-C18:0)  (cytosol)
   Genes: pssA or AZF00_RS16345

65. Phosphatidylserine decarboxylase (n-C18:0), EC 4.1.1.65
   H+ + Phosphatidylserine (dioctadecanoyl, n-C18:0) → CO2 + Phosphatidylethanolamine (dioctadecanoyl, n-C18:0)  (cytosol)
   Genes: asd

66. Phosphatidate phosphatase (n-C18:0)
   H2O + 1,2-dioctadecanoyl-sn-glycerol 3-phosphate → 1,2-Diacyl-sn-glycerol (dioctadecanoyl, n-C18:0) + Phosphate  (cytosol)

67. Diacylglycerol kinase (n-C18:0)
   1,2-Diacyl-sn-glycerol (dioctadecanoyl, n-C18:0) + ATP → ADP + H+ + 1,2-dioctadecanoyl-sn-glycerol 3-phosphate  (cytosol)
   Genes: AZF00_RS02355

68. Acyl-(acyl carrier protein):phosphate acyltransferase (C18:1)
   H+ + Cis-octadec-11-enoyl-[acyl-carrier protein] (n-C18:1) + Phosphate → Acyl carrier protein + Octadecanoyl-phosphate (n-C18:1)  (cytosol)
   Genes: acpP and plsX

69. Acyl-phosphate:glycerol-3-phosphate acyltransferase (C18:1)
   Glycerol 3-phosphate + Octadecanoyl-phosphate (n-C18:1) → 1-octadec-11-enoyl-sn-glycerol 3-phosphate + H+ + Phosphate  (cytosol)

70. 1-octadec-7-enoyl-sn-glycerol 3-phosphate O-acyltransferase (n-C18:1), EC 2.3.1.51
   1-octadec-11-enoyl-sn-glycerol 3-phosphate + Cis-octadec-11-enoyl-[acyl-carrier protein] (n-C18:1) → Acyl carrier protein + 1,2-dioctadec-11-enoyl-sn-glycerol 3-phosphate  (cytosol)
   Genes: AZF00_RS18730 or WP_050985180.1

71. CDP-diacylglycerol synthetase (n-C18:1), EC 2.7.7.41
   CTP + H+ + 1,2-dioctadec-11-enoyl-sn-glycerol 3-phosphate → CDP-1,2-dioctadec-11-enoylglycerol + Diphosphate  (cytosol)
   Genes: AZF00_RS12470

72. Phosphatidylglycerol synthase (n-C18:1), EC 2.7.8.5
   CDP-1,2-dioctadec-11-enoylglycerol + Glycerol 3-phosphate → CMP + H+ + Phosphatidylglycerophosphate (dioctadec-11-enoyl, n-C18:1)  (cytosol)
   Genes: pgsA

73. Phosphatidylglycerol phosphate phosphatase (n-C18:1), EC 3.1.3.27
   H2O + Phosphatidylglycerophosphate (dioctadec-11-enoyl, n-C18:1) → Phosphatidylglycerol (dioctadec-11-enoyl, n-C18:1) + Phosphate  (cytosol)
   Genes: AZF00_RS16840

74. Phosphatidylserine syntase (n-C18:1), EC 2.7.8.8
   CDP-1,2-dioctadec-11-enoylglycerol + L-Serine → CMP + H+ + Phosphatidylserine (dioctadec-11-enoyl, n-C18:1)  (cytosol)
   Genes: pssA or AZF00_RS16345

75. Phosphatidylserine decarboxylase (n-C18:1), EC 4.1.1.65
   H+ + Phosphatidylserine (dioctadec-11-enoyl, n-C18:1) → CO2 + Phosphatidylethanolamine (dioctadec-11-enoyl, n-C18:1)  (cytosol)
   Genes: asd

76. Diacylglycerol kinase (n-C16:0), EC 2.7.1.107
   1,2-Diacyl-sn-glycerol (dihexadecanoyl, n-C16:0) + ATP → ADP + H+ + 1,2-dihexadecanoyl-sn-glycerol 3-phosphate  (cytosol)
   Genes: AZF00_RS02355

77. Diacylglycerol kinase (n-C16:1)
   1,2-Diacyl-sn-glycerol (dihexadec-9-enoyl, n-C16:1) + ATP → ADP + H+ + 1,2-dihexadec-9-enoyl-sn-glycerol 3-phosphate  (cytosol)
   Genes: AZF00_RS02355

78. Diacylglycerol kinase (n-C18:1)
   1,2-Diacyl-sn-glycerol (dioctadec-11-enoyl, n-C18:1) + ATP → ADP + H+ + 1,2-dioctadec-11-enoyl-sn-glycerol 3-phosphate  (cytosol)
   Genes: AZF00_RS02355

79. Glycerophosphodiester phosphodiesterase (Glycerophosphoglycerol), EC 3.1.4.46
   Glycerophosphoglycerol + H2O → Glycerol + Glycerol 3-phosphate + H+  (cytosol)
   Genes: AZF00_RS16995

80. Glycerol-3-phosphate acyltransferase (C12:0), EC 2.3.1.15
   Dodecanoyl-ACP (n-C12:0ACP) + Glycerol 3-phosphate → 1-dodecanoyl-sn-glycerol 3-phosphate + Acyl carrier protein  (cytosol)
   Genes: WP_062383331.1

81. Glycerol-3-phosphate acyltransferase (C14:0), EC 2.3.1.15
   Glycerol 3-phosphate + Myristoyl-ACP (n-C14:0ACP) → 1-tetradecanoyl-sn-glycerol 3-phosphate + Acyl carrier protein  (cytosol)
   Genes: WP_062383331.1

82. Glycerol-3-phosphate acyltransferase (C14:1), EC 2.3.1.15
   Glycerol 3-phosphate + Cis-tetradec-7-enoyl-[acyl-carrier protein] (n-C14:1) → 1-tetradec-7-enoyl-sn-glycerol 3-phosphate + Acyl carrier protein  (cytosol)
   Genes: WP_062383331.1

83. Glycerol-3-phosphate acyltransferase (C16:0), EC 2.3.1.15
   Glycerol 3-phosphate + Palmitoyl-ACP (n-C16:0ACP) → 1-hexadecanoyl-sn-glycerol 3-phosphate + Acyl carrier protein  (cytosol)
   Genes: AZF00_RS01680 or WP_062383331.1

84. Glycerol-3-phosphate acyltransferase (C16:1), EC 2.3.1.15
   Glycerol 3-phosphate + Cis-hexadec-9-enoyl-[acyl-carrier protein] (n-C16:1) → 1-hexadec-9-enoyl-sn-glycerol 3-phosphate + Acyl carrier protein  (cytosol)
   Genes: WP_062383331.1

85. Glycerol-3-phosphate acyltransferase (C18:0), EC 2.3.1.15
   Glycerol 3-phosphate + Octadecanoyl-ACP (n-C18:0ACP) → 1-octadecanoyl-sn-glycerol 3-phosphate + Acyl carrier protein  (cytosol)
   Genes: WP_062383331.1

86. Glycerol-3-phosphate acyltransferase (C18:1), EC 2.3.1.15
   Glycerol 3-phosphate + Cis-octadec-11-enoyl-[acyl-carrier protein] (n-C18:1) → 1-octadec-11-enoyl-sn-glycerol 3-phosphate + Acyl carrier protein  (cytosol)
   Genes: WP_062383331.1

87. Glycerol-3-phosphate dehydrogenase (NAD), EC 1.1.1.94
   Glycerol 3-phosphate + NAD+ ⇌ Dihydroxyacetone phosphate + H+ + NADH  (cytosol)
   Genes: AZF00_RS14155

88. Lysophospholipase L2 (2-acylglycerophosphoethanolamine, n-C16:0), EC 3.1.1.5
   2-Acyl-sn-glycero-3-phosphoethanolamine (n-C16:0) + H2O → Sn-Glycero-3-phosphoethanolamine + H+ + Hexadecanoate (n-C16:0)  (cytosol)
   Genes: WP_082793640.1

89. Glycerophosphodiester phosphodiesterase (Glycerophosphoethanolamine), EC 3.1.4.46
   Sn-Glycero-3-phosphoethanolamine + H2O → Ethanolamine + Glycerol 3-phosphate + H+  (cytosol)
   Genes: AZF00_RS16995

90. 2-acyl-glycerophospho-ethanolamine acyltransferase (n-C16:0), EC 2.3.1.40
   2-Acyl-sn-glycero-3-phosphoethanolamine (n-C16:0) + ATP + Hexadecanoate (n-C16:0) → AMP + Phosphatidylethanolamine (dihexadecanoyl, n-C16:0) + Diphosphate  (cytosol)
   Genes: AZF00_RS18065

91. 2-acyl-glycerophospho-glycerol acyltransferase (n-C16:0)
   2-Acyl-sn-glycero-3-phosphoglycerol (n-C16:0) + ATP + Hexadecanoate (n-C16:0) → AMP + Phosphatidylglycerol (dihexadecanoyl, n-C16:0) + Diphosphate  (cytosol)
   Genes: AZF00_RS18065

92. Lysophospholipase L2 (2-acylglycerophosphoethanolamine, n-C18:0), EC 3.1.1.5
   2-Acyl-sn-glycero-3-phosphoethanolamine (n-C18:0) + H2O → Sn-Glycero-3-phosphoethanolamine + H+ + Octadecanoate (n-C18:0)  (cytosol)
   Genes: WP_082793640.1

93. 2-acyl-glycerophospho-ethanolamine acyltransferase (n-C18:0), EC 2.3.1.40
   2-Acyl-sn-glycero-3-phosphoethanolamine (n-C18:0) + ATP + Octadecanoate (n-C18:0) → AMP + Phosphatidylethanolamine (dioctadecanoyl, n-C18:0) + Diphosphate  (cytosol)
   Genes: AZF00_RS18065

94. 2-acyl-glycerophospho-glycerol acyltransferase (n-C18:0)
   2-Acyl-sn-glycero-3-phosphoglycerol (n-C18:0) + ATP + Octadecanoate (n-C18:0) → AMP + Phosphatidylglycerol (dioctadecanoyl, n-C18:0) + Diphosphate  (cytosol)
   Genes: AZF00_RS18065

95. Phosphatidylglycerol phosphate phosphatase (periplasm, n-C14:0), EC 3.1.3.27
   H2O + Phosphatidylglycerophosphate (didodecanoyl, n-C12:0) → Phosphatidylglycerol (didodecanoyl, n-C12:0) + Phosphate  (periplasm)
   Genes: AZF00_RS16840

96. Cardiolipin synthase (periplasmic, n-C12:0)
   2 Phosphatidylglycerol (didodecanoyl, n-C12:0) ⇌ Cardiolipin (tetradodecanoyl, n-C12:0) + Glycerol  (periplasm)
   Genes: cls

97. Cardiolipin hydrolase (periplasm, n-C12:0)
   Cardiolipin (tetradodecanoyl, n-C12:0) + H2O → H+ + 1,2-didodecanoyl-sn-glycerol 3-phosphate + Phosphatidylglycerol (didodecanoyl, n-C12:0)  (periplasm)

98. Phospholipase A2 (phosphatidate, n-C12:0) (periplasm), EC 3.1.1.4
   H2O + 1,2-didodecanoyl-sn-glycerol 3-phosphate → 1-dodecanoyl-sn-glycerol 3-phosphate + Dodecanoate (n-C12:0) + H+  (periplasm)
   Genes: WP_081482745.1

99. Lysophospholipase L1 (2-acylglycerophosphotidate, n-C12:0) (periplasm), EC 3.1.1.5
   1-dodecanoyl-sn-glycerol 3-phosphate + H2O → Dodecanoate (n-C12:0) + Glycerol 3-phosphate + H+  (periplasm)
   Genes: WP_008249498.1

100. Phospholipase A1 (phosphatidylglycerol, n-C12:0) (periplasm)
   H2O + Phosphatidylglycerol (didodecanoyl, n-C12:0) → 2-Acyl-sn-glycero-3-phosphoglycerol (n-C12:0) + Dodecanoate (n-C12:0) + H+  (periplasm)
   Genes: WP_081482745.1

101. Phospholipase A2 (phosphatidylglycerol, n-C12:0) (periplasm)
   H2O + Phosphatidylglycerol (didodecanoyl, n-C12:0) → 1-Acyl-sn-glycero-3-phosphoglycerol (n-C12:0) + Dodecanoate (n-C12:0) + H+  (periplasm)
   Genes: WP_081482745.1

102. Lysophospholipase L1 (2-acylglycerophosphoglycerol, n-C12:0) (periplasm)
   1-Acyl-sn-glycero-3-phosphoglycerol (n-C12:0) + H2O → Dodecanoate (n-C12:0) + Glycerophosphoglycerol + H+  (periplasm)
   Genes: WP_008249498.1

103. Cardiolipin synthase (periplasmic, n-C16:0)
   2 Phosphatidylglycerol (dihexadecanoyl, n-C16:0) ⇌ Cardiolipin (tetrahexadecanoyl, n-C16:0) + Glycerol  (periplasm)
   Genes: cls

104. Cardiolipin hydrolase (periplasm, n-C16:0)
   Cardiolipin (tetrahexadecanoyl, n-C16:0) + H2O → H+ + 1,2-dihexadecanoyl-sn-glycerol 3-phosphate + Phosphatidylglycerol (dihexadecanoyl, n-C16:0)  (periplasm)

105. Phospholipase A2 (phosphatidate, n-C16:0) (periplasm), EC 3.1.1.4
   H2O + 1,2-dihexadecanoyl-sn-glycerol 3-phosphate → 1-hexadecanoyl-sn-glycerol 3-phosphate + H+ + Hexadecanoate (n-C16:0)  (periplasm)
   Genes: WP_081482745.1

106. Lysophospholipase L1 (2-acylglycerophosphotidate, n-C16:0) (periplasm), EC 3.1.1.5
   1-hexadecanoyl-sn-glycerol 3-phosphate + H2O → Glycerol 3-phosphate + H+ + Hexadecanoate (n-C16:0)  (periplasm)
   Genes: WP_008249498.1

107. Phospholipase A1 (phosphatidylglycerol, n-C16:0) (periplasm)
   H2O + Phosphatidylglycerol (dihexadecanoyl, n-C16:0) → 2-Acyl-sn-glycero-3-phosphoglycerol (n-C16:0) + H+ + Hexadecanoate (n-C16:0)  (periplasm)
   Genes: WP_081482745.1

108. Phospholipase A2 (phosphatidylglycerol, n-C16:0) (periplasm)
   H2O + Phosphatidylglycerol (dihexadecanoyl, n-C16:0) → 1-Acyl-sn-glycero-3-phosphoglycerol (n-C16:0) + H+ + Hexadecanoate (n-C16:0)  (periplasm)
   Genes: WP_081482745.1

109. Lysophospholipase L1 (2-acylglycerophosphoglycerol, n-C16:0) (periplasm)
   1-Acyl-sn-glycero-3-phosphoglycerol (n-C16:0) + H2O → Glycerophosphoglycerol + H+ + Hexadecanoate (n-C16:0)  (periplasm)
   Genes: WP_008249498.1

110. Cardiolipin synthase (periplasmic, n-C16:1)
   2 Phosphatidylglycerol (dihexadec-9-enoyl, n-C16:1) ⇌ Cardiolipin (tetrahexadec-9-enoyl, n-C16:1) + Glycerol  (periplasm)
   Genes: cls

111. Cardiolipin hydrolase (periplasm, n-C16:1)
   Cardiolipin (tetrahexadec-9-enoyl, n-C16:1) + H2O → H+ + 1,2-dihexadec-9-enoyl-sn-glycerol 3-phosphate + Phosphatidylglycerol (dihexadec-9-enoyl, n-C16:1)  (periplasm)

112. Phospholipase A2 (phosphatidate, n-C16:1) (periplasm)
   H2O + 1,2-dihexadec-9-enoyl-sn-glycerol 3-phosphate → 1-hexadec-9-enoyl-sn-glycerol 3-phosphate + H+ + Hexadecenoate (n-C16:1)  (periplasm)
   Genes: WP_081482745.1

113. Lysophospholipase L1 (2-acylglycerophosphotidate, n-C16:1) (periplasm)
   1-hexadec-9-enoyl-sn-glycerol 3-phosphate + H2O → Glycerol 3-phosphate + H+ + Hexadecenoate (n-C16:1)  (periplasm)
   Genes: WP_008249498.1

114. Phospholipase A1 (phosphatidylglycerol, n-C16:1) (periplasm)
   H2O + Phosphatidylglycerol (dihexadec-9-enoyl, n-C16:1) → 2-Acyl-sn-glycero-3-phosphoglycerol (n-C16:1) + H+ + Hexadecenoate (n-C16:1)  (periplasm)
   Genes: WP_081482745.1

115. Phospholipase A2 (phosphatidylglycerol, n-C16:1) (periplasm)
   H2O + Phosphatidylglycerol (dihexadec-9-enoyl, n-C16:1) → 1-Acyl-sn-glycero-3-phosphoglycerol (n-C16:1) + H+ + Hexadecenoate (n-C16:1)  (periplasm)
   Genes: WP_081482745.1

116. Lysophospholipase L1 (2-acylglycerophosphoglycerol, n-C16:1) (periplasm)
   1-Acyl-sn-glycero-3-phosphoglycerol (n-C16:1) + H2O → Glycerophosphoglycerol + H+ + Hexadecenoate (n-C16:1)  (periplasm)
   Genes: WP_008249498.1

117. Cardiolipin synthase (periplasmic, n-C18:0)
   2 Phosphatidylglycerol (dioctadecanoyl, n-C18:0) ⇌ Cardiolipin (tetraoctadecanoyl, n-C18:0) + Glycerol  (periplasm)
   Genes: cls

118. Cardiolipin hydrolase (periplasm, n-C18:0)
   Cardiolipin (tetraoctadecanoyl, n-C18:0) + H2O → H+ + 1,2-dioctadecanoyl-sn-glycerol 3-phosphate + Phosphatidylglycerol (dioctadecanoyl, n-C18:0)  (periplasm)

119. Phospholipase A2 (phosphatidate, n-C18:0) (periplasm), EC 3.1.1.4
   H2O + 1,2-dioctadecanoyl-sn-glycerol 3-phosphate → 1-octadecanoyl-sn-glycerol 3-phosphate + H+ + Octadecanoate (n-C18:0)  (periplasm)
   Genes: WP_081482745.1

120. Lysophospholipase L1 (2-acylglycerophosphotidate, n-C18:0) (periplasm), EC 3.1.1.5
   1-octadecanoyl-sn-glycerol 3-phosphate + H2O → Glycerol 3-phosphate + H+ + Octadecanoate (n-C18:0)  (periplasm)
   Genes: WP_008249498.1

121. Phospholipase A1 (phosphatidylglycerol, n-C18:0) (periplasm)
   H2O + Phosphatidylglycerol (dioctadecanoyl, n-C18:0) → 2-Acyl-sn-glycero-3-phosphoglycerol (n-C18:0) + H+ + Octadecanoate (n-C18:0)  (periplasm)
   Genes: WP_081482745.1

122. Phospholipase A2 (phosphatidylglycerol, n-C18:0) (periplasm)
   H2O + Phosphatidylglycerol (dioctadecanoyl, n-C18:0) → 1-Acyl-sn-glycero-3-phosphoglycerol (n-C18:0) + H+ + Octadecanoate (n-C18:0)  (periplasm)
   Genes: WP_081482745.1

123. Lysophospholipase L1 (2-acylglycerophosphoglycerol, n-C18:0) (periplasm)
   1-Acyl-sn-glycero-3-phosphoglycerol (n-C18:0) + H2O → Glycerophosphoglycerol + H+ + Octadecanoate (n-C18:0)  (periplasm)
   Genes: WP_008249498.1

124. Cardiolipin synthase (periplasmic, n-C18:1)
   2 Phosphatidylglycerol (dioctadec-11-enoyl, n-C18:1) ⇌ Cardiolipin (tetraoctadec-11-enoyl, n-C18:1) + Glycerol  (periplasm)
   Genes: cls

125. Cardiolipin hydrolase (periplasm, n-C18:1)
   Cardiolipin (tetraoctadec-11-enoyl, n-C18:1) + H2O → H+ + 1,2-dioctadec-11-enoyl-sn-glycerol 3-phosphate + Phosphatidylglycerol (dioctadec-11-enoyl, n-C18:1)  (periplasm)

126. Phospholipase A2 (phosphatidate, n-C18:1) (periplasm)
   H2O + 1,2-dioctadec-11-enoyl-sn-glycerol 3-phosphate → 1-octadec-11-enoyl-sn-glycerol 3-phosphate + H+ + Octadecenoate (n-C18:1)  (periplasm)
   Genes: WP_081482745.1

127. Lysophospholipase L1 (2-acylglycerophosphotidate, n-C18:1) (periplasm)
   1-octadec-11-enoyl-sn-glycerol 3-phosphate + H2O → Glycerol 3-phosphate + H+ + Octadecenoate (n-C18:1)  (periplasm)
   Genes: WP_008249498.1

128. Phospholipase A1 (phosphatidylglycerol, n-C18:1) (periplasm)
   H2O + Phosphatidylglycerol (dioctadec-11-enoyl, n-C18:1) → 2-Acyl-sn-glycero-3-phosphoglycerol (n-C18:1) + H+ + Octadecenoate (n-C18:1)  (periplasm)
   Genes: WP_081482745.1

129. Phospholipase A2 (phosphatidylglycerol, n-C18:1) (periplasm)
   H2O + Phosphatidylglycerol (dioctadec-11-enoyl, n-C18:1) → 1-Acyl-sn-glycero-3-phosphoglycerol (n-C18:1) + H+ + Octadecenoate (n-C18:1)  (periplasm)
   Genes: WP_081482745.1

130. Lysophospholipase L1 (2-acylglycerophosphoglycerol, n-C18:1) (periplasm)
   1-Acyl-sn-glycero-3-phosphoglycerol (n-C18:1) + H2O → Glycerophosphoglycerol + H+ + Octadecenoate (n-C18:1)  (periplasm)
   Genes: WP_008249498.1

131. Phosphatidylglycerol phosphate phosphatase (periplasm, n-C14:0)
   H2O + Phosphatidylglycerophosphate (ditetradecanoyl, n-C14:0) → Phosphatidylglycerol (ditetradecanoyl, n-C14:0) + Phosphate  (periplasm)
   Genes: AZF00_RS16840

132. Phospholipase A1 (phosphatidylglycerol, n-C14:0) (periplasm)
   H2O + Phosphatidylglycerol (ditetradecanoyl, n-C14:0) → 2-Acyl-sn-glycero-3-phosphoglycerol (n-C14:0) + H+ + Tetradecanoate (n-C14:0)  (periplasm)
   Genes: WP_081482745.1

133. Phospholipase A2 (phosphatidylglycerol, n-C14:0) (periplasm)
   H2O + Phosphatidylglycerol (ditetradecanoyl, n-C14:0) → 1-Acyl-sn-glycero-3-phosphoglycerol (n-C14:0) + H+ + Tetradecanoate (n-C14:0)  (periplasm)
   Genes: WP_081482745.1

134. Lysophospholipase L1 (2-acylglycerophosphoglycerol, n-C14:0) (periplasm)
   1-Acyl-sn-glycero-3-phosphoglycerol (n-C14:0) + H2O → Glycerophosphoglycerol + H+ + Tetradecanoate (n-C14:0)  (periplasm)
   Genes: WP_008249498.1

135. Phosphatidylglycerol phosphate phosphatase (periplasm, n-C14:1)
   H2O + Phosphatidylglycerophosphate (ditetradec-7-enoyl, n-C14:1) → Phosphatidylglycerol (ditetradec-7-enoyl, n-C14:1) + Phosphate  (periplasm)
   Genes: AZF00_RS16840

136. Phospholipase A1 (phosphatidylglycerol, n-C14:1) (periplasm)
   H2O + Phosphatidylglycerol (ditetradec-7-enoyl, n-C14:1) → 2-Acyl-sn-glycero-3-phosphoglycerol (n-C14:1) + H+ + Tetradecenoate (n-C14:1)  (periplasm)
   Genes: WP_081482745.1

137. Phospholipase A2 (phosphatidylglycerol, n-C14:1) (periplasm)
   H2O + Phosphatidylglycerol (ditetradec-7-enoyl, n-C14:1) → 1-Acyl-sn-glycero-3-phosphoglycerol (n-C14:1) + H+ + Tetradecenoate (n-C14:1)  (periplasm)
   Genes: WP_081482745.1

138. Lysophospholipase L1 (2-acylglycerophosphoglycerol, n-C14:1) (periplasm)
   1-Acyl-sn-glycero-3-phosphoglycerol (n-C14:1) + H2O → Glycerophosphoglycerol + H+ + Tetradecenoate (n-C14:1)  (periplasm)
   Genes: WP_008249498.1

139. Phosphatidylglycerol phosphate phosphatase (periplasm, n-C16:0), EC 3.1.3.27
   H2O + Phosphatidylglycerophosphate (dihexadecanoyl, n-C16:0) → Phosphatidylglycerol (dihexadecanoyl, n-C16:0) + Phosphate  (periplasm)
   Genes: AZF00_RS16840

140. Phosphatidylglycerol phosphate phosphatase (periplasm, n-C16:1), EC 3.1.3.27
   H2O + Phosphatidylglycerophosphate (dihexadec-9-enoyl, n-C16:1) → Phosphatidylglycerol (dihexadec-9-enoyl, n-C16:1) + Phosphate  (periplasm)
   Genes: AZF00_RS16840

141. Phosphatidylglycerol phosphate phosphatase (periplasm, n-C18:0), EC 3.1.3.27
   H2O + Phosphatidylglycerophosphate (dioctadecanoyl, n-C18:0) → Phosphatidylglycerol (dioctadecanoyl, n-C18:0) + Phosphate  (periplasm)
   Genes: AZF00_RS16840

142. Phosphatidylglycerol phosphate phosphatase (periplasm, n-C18:1), EC 3.1.3.27
   H2O + Phosphatidylglycerophosphate (dioctadec-11-enoyl, n-C18:1) → Phosphatidylglycerol (dioctadec-11-enoyl, n-C18:1) + Phosphate  (periplasm)
   Genes: AZF00_RS16840

143. Phospholipase A1 (phosphatidylethanolamine, n-C12:0) (periplasm)
   H2O + Phosphatidylethanolamine (didodecanoyl, n-C12:0) → 2-Acyl-sn-glycero-3-phosphoethanolamine (n-C12:0) + Dodecanoate (n-C12:0) + H+  (periplasm)
   Genes: WP_081482745.1

144. Phospholipase A1 (phosphatidylethanolamine, n-C14:0) (periplasm)
   H2O + Phosphatidylethanolamine (ditetradecanoyl, n-C14:0) → 2-Acyl-sn-glycero-3-phosphoethanolamine (n-C14:0) + H+ + Tetradecanoate (n-C14:0)  (periplasm)
   Genes: WP_081482745.1

145. Phospholipase A1 (phosphatidylethanolamine, n-C14:1) (periplasm)
   H2O + Phosphatidylethanolamine (ditetradec-7-enoyl, n-C14:1) → 2-Acyl-sn-glycero-3-phosphoethanolamine (n-C14:1) + H+ + Tetradecenoate (n-C14:1)  (periplasm)
   Genes: WP_081482745.1

146. Phospholipase A1 (phosphatidylethanolamine, n-C16:0) (periplasm), EC 3.1.1.32
   H2O + Phosphatidylethanolamine (dihexadecanoyl, n-C16:0) → 2-Acyl-sn-glycero-3-phosphoethanolamine (n-C16:0) + H+ + Hexadecanoate (n-C16:0)  (periplasm)
   Genes: WP_081482745.1

147. Phospholipase A1 (phosphatidylethanolamine, n-C16:1) (periplasm)
   H2O + Phosphatidylethanolamine (dihexadec-9enoyl, n-C16:1) → 2-Acyl-sn-glycero-3-phosphoethanolamine (n-C16:1) + H+ + Hexadecenoate (n-C16:1)  (periplasm)
   Genes: WP_081482745.1

148. Phospholipase A1 (phosphatidylethanolamine, n-C18:0) (periplasm), EC 3.1.1.32
   H2O + Phosphatidylethanolamine (dioctadecanoyl, n-C18:0) → 2-Acyl-sn-glycero-3-phosphoethanolamine (n-C18:0) + H+ + Octadecanoate (n-C18:0)  (periplasm)
   Genes: WP_081482745.1

149. Phospholipase A1 (phosphatidylethanolamine, n-C18:1) (periplasm)
   H2O + Phosphatidylethanolamine (dioctadec-11-enoyl, n-C18:1) → 2-Acyl-sn-glycero-3-phosphoethanolamine (n-C18:1) + H+ + Octadecenoate (n-C18:1)  (periplasm)
   Genes: WP_081482745.1

150. Phospholipase A2 (phosphatidate, n-C14:0) (periplasm), EC 3.1.1.4
   H2O + 1,2-ditetradecanoyl-sn-glycerol 3-phosphate → 1-tetradecanoyl-sn-glycerol 3-phosphate + H+ + Tetradecanoate (n-C14:0)  (periplasm)
   Genes: WP_081482745.1

151. Lysophospholipase L1 (2-acylglycerophosphotidate, n-C14:0) (periplasm), EC 3.1.1.5
   1-tetradecanoyl-sn-glycerol 3-phosphate + H2O → Glycerol 3-phosphate + H+ + Tetradecanoate (n-C14:0)  (periplasm)
   Genes: WP_008249498.1

152. Phospholipase A2 (phosphatidate, n-C14:1) (periplasm), EC 3.1.1.4
   H2O + 1,2-ditetradec-7-enoyl-sn-glycerol 3-phosphate → 1-tetradec-7-enoyl-sn-glycerol 3-phosphate + H+ + Tetradecenoate (n-C14:1)  (periplasm)
   Genes: WP_081482745.1

153. Lysophospholipase L1 (2-acylglycerophosphotidate, n-C14:1) (periplasm), EC 3.1.1.5
   1-tetradec-7-enoyl-sn-glycerol 3-phosphate + H2O → Glycerol 3-phosphate + H+ + Tetradecenoate (n-C14:1)  (periplasm)
   Genes: WP_008249498.1

154. Phospholipase A2 (phosphatidylethanolamine, n-C12:0) (periplasm)
   H2O + Phosphatidylethanolamine (didodecanoyl, n-C12:0) → 1-Acyl-sn-glycero-3-phosphoethanolamine (n-C12:0) + Dodecanoate (n-C12:0) + H+  (periplasm)
   Genes: WP_081482745.1

155. Lysophospholipase L1 (2-acylglycerophosphoethanolamine, n-C12:0) (periplasm)
   1-Acyl-sn-glycero-3-phosphoethanolamine (n-C12:0) + H2O → Dodecanoate (n-C12:0) + Sn-Glycero-3-phosphoethanolamine + H+  (periplasm)
   Genes: WP_008249498.1

156. Phospholipase A2 (phosphatidylethanolamine, n-C14:0) (periplasm)
   H2O + Phosphatidylethanolamine (ditetradecanoyl, n-C14:0) → 1-Acyl-sn-glycero-3-phosphoethanolamine (n-C14:0) + H+ + Tetradecanoate (n-C14:0)  (periplasm)
   Genes: WP_081482745.1

157. Lysophospholipase L1 (2-acylglycerophosphoethanolamine, n-C14:0) (periplasm)
   1-Acyl-sn-glycero-3-phosphoethanolamine (n-C14:0) + H2O → Sn-Glycero-3-phosphoethanolamine + H+ + Tetradecanoate (n-C14:0)  (periplasm)
   Genes: WP_008249498.1

158. Phospholipase A2 (phosphatidylethanolamine, n-C14:1) (periplasm)
   H2O + Phosphatidylethanolamine (ditetradec-7-enoyl, n-C14:1) → 1-Acyl-sn-glycero-3-phosphoethanolamine (n-C14:1) + H+ + Tetradecenoate (n-C14:1)  (periplasm)
   Genes: WP_081482745.1

159. Lysophospholipase L1 (2-acylglycerophosphoethanolamine, n-C14:1) (periplasm)
   1-Acyl-sn-glycero-3-phosphoethanolamine (n-C14:1) + H2O → Sn-Glycero-3-phosphoethanolamine + H+ + Tetradecenoate (n-C14:1)  (periplasm)
   Genes: WP_008249498.1

160. Phospholipase A2 (phosphatidylethanolamine, n-C16:0) (periplasm)
   H2O + Phosphatidylethanolamine (dihexadecanoyl, n-C16:0) → 1-Acyl-sn-glycero-3-phosphoethanolamine (n-C16:0) + H+ + Hexadecanoate (n-C16:0)  (periplasm)
   Genes: WP_081482745.1

161. Lysophospholipase L1 (2-acylglycerophosphoethanolamine, n-C16:0) (periplasm)
   1-Acyl-sn-glycero-3-phosphoethanolamine (n-C16:0) + H2O → Sn-Glycero-3-phosphoethanolamine + H+ + Hexadecanoate (n-C16:0)  (periplasm)
   Genes: WP_008249498.1

162. Phospholipase A2 (phosphatidylethanolamine, n-C16:1) (periplasm)
   H2O + Phosphatidylethanolamine (dihexadec-9enoyl, n-C16:1) → 1-Acyl-sn-glycero-3-phosphoethanolamine (n-C16:1) + H+ + Hexadecenoate (n-C16:1)  (periplasm)
   Genes: WP_081482745.1

163. Lysophospholipase L1 (2-acylglycerophosphoethanolamine, n-C16:1) (periplasm)
   1-Acyl-sn-glycero-3-phosphoethanolamine (n-C16:1) + H2O → Sn-Glycero-3-phosphoethanolamine + H+ + Hexadecenoate (n-C16:1)  (periplasm)
   Genes: WP_008249498.1

164. Phospholipase A2 (phosphatidylethanolamine, n-C18:0) (periplasm)
   H2O + Phosphatidylethanolamine (dioctadecanoyl, n-C18:0) → 1-Acyl-sn-glycero-3-phosphoethanolamine (n-C18:0) + H+ + Octadecanoate (n-C18:0)  (periplasm)
   Genes: WP_081482745.1

165. Lysophospholipase L1 (2-acylglycerophosphoethanolamine, n-C18:0) (periplasm)
   1-Acyl-sn-glycero-3-phosphoethanolamine (n-C18:0) + H2O → Sn-Glycero-3-phosphoethanolamine + H+ + Octadecanoate (n-C18:0)  (periplasm)
   Genes: WP_008249498.1

166. Phospholipase A2 (phosphatidylethanolamine, n-C18:1) (periplasm)
   H2O + Phosphatidylethanolamine (dioctadec-11-enoyl, n-C18:1) → 1-Acyl-sn-glycero-3-phosphoethanolamine (n-C18:1) + H+ + Octadecenoate (n-C18:1)  (periplasm)
   Genes: WP_081482745.1

167. Lysophospholipase L1 (2-acylglycerophosphoethanolamine, n-C18:1) (periplasm)
   1-Acyl-sn-glycero-3-phosphoethanolamine (n-C18:1) + H2O → Sn-Glycero-3-phosphoethanolamine + H+ + Octadecenoate (n-C18:1)  (periplasm)
   Genes: WP_008249498.1